DNA damage response > DNA repair polymerase activities > DNA polymerase kappa (POLK)
Brachypodium distachyon, MapMan bin assignment (PLAZA 5.0)

Identifier: 14.2.3
Parent bin: DNA damage response > DNA repair polymerase activities

Genes assigned to this bin (1):
- LOC100839865 (DNA polymerase kappa)
